A KEGG organism pathway
Organism: Cyclonatronum proteinivorum (Prokaryotes > Bacteria > Balneolota > Cyclonatronum)
Derived from the reference map by orthology, which does not show that the pathway is active here.

## Genes
CYPRO_1128: chemotaxis protein MotA [K02556]
CYPRO_1129: chemotaxis protein MotB [K02557]
CYPRO_2641: RNA polymerase primary sigma factor [K03086]
CYPRO_2356: RNA polymerase, sigma 54 subunit, RpoN/SigL [K03092]

Name of this pathway: Flagellar assembly - Cyclonatronum proteinivorum
KEGG pathway cprv02040
Class: Cellular Processes > Cell motility
